Organism: Homo sapiens

Components:
1. SKIC3 (Superkiller complex protein 3, UniProt Q6PGP7)
2. RPS27L (Ribosomal protein eS27-like, UniProt Q71UM5)
3. SKIC8 (Superkiller complex protein 8, UniProt Q9GZS3)

hu.MAP: huMAP3_01232.1
Evidence: machine learning method evidence used in automatic assertion (ECO:0008004)

Complex: Predicted complex RPS27L-SKIC3-SKIC8
Complex Portal accession: CPX-16541